Organism: Physcomitrium patens
Source: MapMan bin assignment (MapMan store resource 542)

Genes assigned to this bin (2):
- pp3c4_6840v3.1
- pp3c4_6830v3.1

MapMan bin: DNA damage response > DNA repair polymerase activities > DNA polymerase zeta heterodimer > processivity subunit REV7
Identifier: 14.2.6.2
Parent bin: DNA damage response > DNA repair polymerase activities > DNA polymerase zeta heterodimer
